Organism: Allium sativum
Source: MapMan bin assignment (PLAZA 5.0)

Genes assigned to this bin (1):
- Asa6G04975

MapMan bin: Protein homeostasis > protein quality control > cytosolic  Hsp70 chaperone system > nucleotide exchange factor (FES1)
Identifier: 19.1.5.3
Parent bin: Protein homeostasis > protein quality control > cytosolic  Hsp70 chaperone system
